Glycolysis in Vannielia litorea

Class: Carbohydrate degradation. Proteins placed by automatic annotation (unreviewed entries).

Sub-pathway: D-glyceraldehyde 3-phosphate and glycerone phosphate from D-glucose
Step 2 of 4: glucose-6-phosphate isomerase (EC 5.3.1.9). Genes: pgi (SAMN05444002_1617, A0A1N6FF00)
  alpha-D-glucose 6-phosphate = beta-D-fructose 6-phosphate [RHEA:11816]

Sub-pathway: D-glyceraldehyde 3-phosphate from glycerone phosphate
Step 1 of 1: triose-phosphate isomerase (EC 5.3.1.1). Genes: tpiA (SAMN05444002_1889, A0A1N6FR46)
  D-glyceraldehyde 3-phosphate = dihydroxyacetone phosphate [RHEA:18585]

Sub-pathway: pyruvate from D-glyceraldehyde 3-phosphate
Step 2 of 5: phosphoglycerate kinase (EC 2.7.2.3). Genes: pgk (SAMN05444002_1310, A0A1N6F2G2)
  (2R)-3-phosphoglycerate + ATP = (2R)-3-phospho-glyceroyl phosphate + ADP [RHEA:14801]
Step 3 of 5: phosphoglycerate mutase (2,3-diphosphoglycerate-dependent) (EC 5.4.2.11); phosphoglycerate mutase (2,3-diphosphoglycerate-independent) (EC 5.4.2.12). Genes: gpmI (SAMN05444002_3922, A0A1N6II29)
  (2R)-2-phosphoglycerate = (2R)-3-phosphoglycerate [RHEA:15901]
Step 4 of 5: phosphopyruvate hydratase (EC 4.2.1.11). Genes: eno (SAMN05444002_1195, A0A1N6EXU7)
  (2R)-2-phosphoglycerate = phosphoenolpyruvate + H2O [RHEA:10164]
Step 5 of 5: pyruvate kinase (EC 2.7.1.40). Genes: SAMN05444002_0053 (A0A1N6DVF8)
  pyruvate + ATP = phosphoenolpyruvate + ADP + H(+) [RHEA:18157]

Not placed at a step:
Other members. Genes: SAMN05444002_1309 (A0A1N6F2F7)
